Glycolysis / Gluconeogenesis in Streptobacillus moniliformis DSM 12112
Subsystem of EMBL GEMs Streptobacillus moniliformis DSM 12112, a genome-scale metabolic model of Streptobacillus moniliformis DSM 12112. It holds 21 reactions and 20 genes.
The model file names no subsystems; reactions are grouped by the subsystem or pathway that their identifiers have in BiGG, VMH, KEGG or MetaCyc, so a group may be only a fragment of its pathway.

1. Enolase (ENO), EC 4.2.1.11
   D-Glycerate 2-phosphate ⇌ H2O + Phosphoenolpyruvate  (cytosol)
   Genes: eno

2. Pyruvate kinase (PYK), EC 2.7.1.40
   ADP + H+ + Phosphoenolpyruvate → ATP + Pyruvate  (cytosol)
   Genes: WP_041794265.1

3. L-lactate dehydrogenase (LDH_L), EC 1.1.1.27
   L-Lactate + NAD+ ⇌ H+ + NADH + Pyruvate  (cytosol)
   Genes: SMON_RS04980

4. Glucose-1-phosphatase (G1PPpp), EC 3.1.3.10
   D-Glucose 1-phosphate + H2O → D-Glucose + Phosphate  (periplasm)
   Genes: SMON_RS06280

5. Glucose 6 phosphate isomerase (G6PI3), EC 5.3.1.9
   Beta D glucose 6 phosphate ⇌ D-Fructose 6-phosphate  (cytosol)

6. Phosphofructokinase (PFK), EC 2.7.1.11
   ATP + D-Fructose 6-phosphate → ADP + D-Fructose 1,6-bisphosphate + H+  (cytosol)
   Genes: pfkA

7. Fructose-bisphosphate aldolase (FBA), EC 4.1.2.13
   D-Fructose 1,6-bisphosphate ⇌ Dihydroxyacetone phosphate + Glyceraldehyde 3-phosphate  (cytosol)
   Genes: SMON_RS00165

8. Triose-phosphate isomerase (TPI), EC 5.3.1.1
   Dihydroxyacetone phosphate ⇌ Glyceraldehyde 3-phosphate  (cytosol)
   Genes: tpiA

9. Glyceraldehyde-3-phosphate dehydrogenase (GAPD), EC 1.2.1.59
   Glyceraldehyde 3-phosphate + NAD+ + Phosphate ⇌ 3-Phospho-D-glyceroyl phosphate + H+ + NADH  (cytosol)
   Genes: gap

10. Phosphoglycerate kinase (PGK), EC 2.7.2.3
   3-Phospho-D-glycerate + ATP ⇌ 3-Phospho-D-glyceroyl phosphate + ADP  (cytosol)
   Genes: SMON_RS00675 or tpiA

11. Fructose-bisphosphatase (FBP), EC 3.1.3.11
   D-Fructose 1,6-bisphosphate + H2O → D-Fructose 6-phosphate + Phosphate  (cytosol)
   Genes: glpX

12. Glucose-6-phosphate isomerase (PGI), EC 5.3.1.9
   D-Glucose 6-phosphate ⇌ D-Fructose 6-phosphate  (cytosol)
   Genes: SMON_RS06590

13. Phosphoglycerate mutase (PGM), EC 5.4.2.12
   D-Glycerate 2-phosphate ⇌ 3-Phospho-D-glycerate  (cytosol)
   Genes: SMON_RS02420 or gpmA or SMON_RS07000

14. Glucose-1-phosphatase (G1PP), EC 3.1.3.10
   D-Glucose 1-phosphate + H2O → D-Glucose + Phosphate  (cytosol)
   Genes: SMON_RS06280

15. Hexokinase (D-glucose:ATP) (HEX1), EC 2.7.1.2
   ATP + D-Glucose → ADP + D-Glucose 6-phosphate + H+  (cytosol)
   Genes: SMON_RS04075

16. Glucose-6-phosphate phosphatase (G6PP), EC 3.1.3.9
   D-Glucose 6-phosphate + H2O → D-Glucose + Phosphate  (cytosol)
   Genes: WP_041794146.1

17. 1,4-alpha-glucan branching enzyme (glycogen -> bglycogen) (GLBRAN2), EC 2.4.1.18
   Glycogen → Branching glycogen  (cytosol)

18. Glycogen phosphorylase (GLCP2), EC 2.4.1.1
   Branching glycogen + Phosphate → D-Glucose 1-phosphate  (cytosol)
   Genes: SMON_RS04025

19. Glucose-1-phosphate adenylyltransferase (GLGC), EC 2.7.7.27
   ATP + D-Glucose 1-phosphate + H+ → ADPglucose + Diphosphate  (cytosol)
   Genes: galU or SMON_RS03990

20. Glycogen synthase (ADPGlc) (GLCS1), EC 2.4.1.21
   ADPglucose → ADP + Glycogen + H+  (cytosol)
   Genes: SMON_RS03985

21. Glycogen phosphorylase (GLCP)
   Glycogen + Phosphate → D-Glucose 1-phosphate  (cytosol)
   Genes: SMON_RS04025